A KEGG organism pathway
Organism: Paenibacillus crassostreae (Prokaryotes > Bacteria > Bacilli > Paenibacillus)
Projected from a reference pathway through KEGG orthologs, so not all of it need apply to this organism.
Only part of this genome's gene assignments is listed here.

## Reactions
* Malonyl-CoA + Acyl-carrier protein => Malonyl-[acyl-carrier protein]. Malonyl-CoA + Acyl-carrier protein <=> CoA + Malonyl-[acyl-carrier protein] (R01626, EC 2.3.1.39). Catalysed by [acyl-carrier-protein] S-malonyltransferase: LPB68_19645.
* Apo-[acyl-carrier protein] => Acyl-carrier protein. CoA + Apo-[acyl-carrier protein] <=> Adenosine 3',5'-bisphosphate + Acyl-carrier protein (R01625, EC 2.7.8.7). Catalysed by holo-[acyl-carrier protein] synthase: LPB68_08995.

This pathway is Mycolic acid biosynthesis - Paenibacillus crassostreae.
KEGG pathway pcx00074
Class: Metabolism > Lipid metabolism

Mycolic acids are alpha-alkyl, beta-hydroxy long-chain fatty acids, which are essential components of the cell walls of mycobacteria and related bacteria such as Nocardia and Rhodococcus. The structures of mycolic acids are composed of a meromycolic chain and an alpha-branch. Functional groups and carbon chain lengths vary depending on the genus, species and strain levels of bacteria. Corynebacteria also synthesize mycolic acids, called corynomycolic acids, which are shorter and less modified than mycobacterial mycolic acids. In mycobacteria, the biosynthetic pathway starts with de novo synthesis and elongation of fatty acids by FAS I and FAS II, respectively. FAS II products undergo further elongation, desaturation and modification to produce meromycolic acids, while carboxylation of very-long-chain acyl-CoA further elongated by FAS I yields carboxyacyl-CoA (alpha-branch). Mycolic beta-ketoester formed by condensation of the activated meromycolic chain and the carboxylated acyl chain, upon reduction, leads to the mature mycolate, TMM (trehalose monomycolate). Mycolyltransferase (Ag85) then catalyzes the transfer of a mycolate from TMM to the cell wall arabinogalactan and to other TMMs to form mAGP and TDM (trehalose dimycolate), respectively.
